Organism: Lactuca sativa
Source: MapMan bin assignment (PLAZA 5.0)

Molybdopterin sulfurase (1):
Lsat_1_v5_gn_7_111601

MapMan bin: Coenzyme metabolism > molybdenum cofactor biosynthesis > modification
Identifier: 7.1.4
Parent bin: Coenzyme metabolism > molybdenum cofactor biosynthesis
Child terms with annotated genes: Coenzyme metabolism > molybdenum cofactor biosynthesis > modification > molybdopterin sulfurase (ABA3) (1)
